Isoprenoid biosynthesis in Pseudoglutamicibacter albus UMB0715

Genome GCF_002871855.1 (Actinomycetota); 10 of 18 orthologous groups present.

- GlpA, Glycerol-3-phosphate dehydrogenase (COG0578; EC 1.1.5.3): CJ193_RS00775 (WP_180754666.1, 568 aa)
- GpsA, Glycerol-3-phosphate dehydrogenase (COG0240; EC 1.1.1.94): CJ193_RS09505 (WP_101629464.1, 339 aa)
- LldD, Isopentenyl-diphosphate delta-isomerase (COG1304; EC 5.3.3.2): CJ193_RS05860 (WP_101630926.1, 421 aa)
- Dxr, 1-deoxy-D-xylulose 5-phosphate reductoisomerase (COG0743; EC 1.1.1.267): CJ193_RS02430 (WP_233430949.1, 420 aa)
- IspA, Geranylgeranyl pyrophosphate synthase (COG0142; EC 2.5.1.10): CJ193_RS06985 (WP_180754746.1, 365 aa), CJ193_RS08490 (WP_101629632.1, 371 aa)
- IspD, 2-C-methyl-D-erythritol 4-phosphate cytidylyltransferase (COG1211; EC 2.7.7.60): CJ193_RS03420 (WP_233430862.1, 255 aa)
- IspE, 4-diphosphocytidyl-2-C-methyl-D-erythritol 2-phosphate synthase (COG1947; EC 2.7.1.148): CJ193_RS02810 (WP_101630233.1, 325 aa)
- IspF, 2-C-methyl-D-erythritol 2,4-cyclodiphosphate synthase (COG0245; EC 4.6.1.12): CJ193_RS03415 (WP_233430865.1, 163 aa)
- IspG, 4-hydroxy-3-methylbut-2-enyl diphosphate synthase IspG/GcpE (COG0821; EC 1.17.7.1;EC 1.17.7.3): CJ193_RS02420 (WP_101630705.1, 378 aa)
- IspH, 4-Hydroxy-3-methylbut-2-enyl diphosphate reductase IspH (COG0761; EC 1.17.7.4): CJ193_RS07615 (WP_101630596.1, 361 aa)
Not found in this genome: DAK1 (COG2376), GldA (COG0371), PksG (COG3425), HMG1 (COG1257), ERG12 (COG1577), ERG8 (COG3890), MVD1 (COG3407), Idi (COG1443)
